Myo-inositol degradation into D-glucuronate in Aspergillus leporis

Class: Polyol metabolism. Proteins placed by automatic annotation (unreviewed entries).

Sub-pathway: D-glucuronate from myo-inositol
Step 1 of 1: inositol oxygenase (EC 1.13.99.1). Genes: BDV29DRAFT_191721 (A0A5N5X2B9)
  myo-inositol + O2 = D-glucuronate + H2O + H(+) [RHEA:23696]
